One subsystem of EMBL GEMs Hippea alviniae EP5 r, a genome-scale metabolic model of Hippea alviniae EP5 r: 7 reactions and 4 genes.
The model file names no subsystems; reactions are grouped by the subsystem or pathway that their identifiers have in BiGG, VMH, KEGG or MetaCyc, so a group may be only a fragment of its pathway.

- N-Acetyl-D-mannosamine + H2O + Phosphoenolpyruvate -> N-Acetylneuraminate + Phosphate in the cytosol. N-Acetylneuraminate pyruvate-lyase (EC 2.5.1.56), encoded by WP_022671237.1.
- H2O + Two linked disacharide pentapeptide and tetrapeptide murein units (uncrosslinked, middle of chain) -> D-Alanine + Two linked disacharide tetrapeptide murein units (uncrosslinked, middle of chain) in the periplasm. Murein D,D-carboxypeptidase (murein5p4p) (periplasm) (EC 3.4.16.4), no gene assigned.
- H2O + Two linked disacharide pentapeptide and tripeptide murein units (uncrosslinked, middle of chain) -> D-Alanine + Two linked disacharide tetrapeptide and tripeptide murein units (uncrosslinked, middle of chain) in the periplasm. Murein D,D-carboxypeptidase (murein5p3p) (periplasm) (EC 3.4.16.4), no gene assigned.
- 2 Undecaprenyl-diphospho-N-acetylmuramoyl-(N-acetylglucosamine)-L-ala-D-glu-meso-2,6-diaminopimeloyl-D-ala-D-ala [cytosol] -> 2 H+ [cytosol] + 2 Undecaprenyl diphosphate [cytosol] + Two linked disacharide pentapeptide murein units (uncrosslinked, middle of chain) [periplasm]. Murein polymerizing transglycosylase, encoded by WP_022670425.1 or WP_022670432.1.
- Two linked disacharide pentapeptide murein units (uncrosslinked, middle of chain) -> D-Alanine + Two disacharide linked murein units, pentapeptide crosslinked tetrapeptide (A2pm->D-ala) (middle of chain) in the periplasm. Murein crosslinking transpeptidase 1A:(A2pm->D-ala) (periplasm), encoded by WP_022670456.1.
- Two linked disacharide pentapeptide murein units (uncrosslinked, middle of chain) -> D-Alanyl-D-alanine + Two disacharide linked murein units, pentapeptide corsslinked tripeptide (A2pm->A2pm) (middle of chain) in the periplasm. Murein crosslinking transpeptidase 1B:(A2pm->A2pm) (periplasm), encoded by WP_022670456.1.
- H2O + Two disacharide linked murein units, pentapeptide corsslinked tripeptide (A2pm->A2pm) (middle of chain) -> D-Alanyl-D-alanine + Two disacharide linked murein units, tripeptide crosslinked tripeptide (A2pm->A2pm) (middle of chain) in the periplasm. Murein L,D-carboxypeptidase (murein5px3p) (periplasm) (EC 3.4.17.13), no gene assigned.

Subsystem: Murein Biosynthesis